Organism: Amborella trichopoda
Source: MapMan bin assignment (PLAZA 5.0)

HRD1 E3 ligase complex (7):
ATR0743G218, ATR0693G422, ATR0697G021, ATR0753G133, ATR0626G110, ATR0559G136, ATR0767G116

Substrate extraction (3):
ATR0705G020, ATR0752G105, ATR0824G076

Substrate processing (4):
ATR0111G012, ATR0582G144, ATR0733G059, ATR0763G186

Delivery to (4):
ATR0580G066 ATR0661G083 ATR0171G001 ATR0587G001

MapMan bin: Protein homeostasis > ubiquitin-proteasome system > membrane-associated protein degradation > ER-associated protein degradation (ERAD)
Identifier: 19.2.4.2
Parent bin: Protein homeostasis > ubiquitin-proteasome system > membrane-associated protein degradation
Child terms with annotated genes: Protein homeostasis > ubiquitin-proteasome system > membrane-associated protein degradation > ER-associated protein degradation (ERAD) > HRD1 E3 ubiquitin ligase complex (7); Protein homeostasis > ubiquitin-proteasome system > membrane-associated protein degradation > ER-associated protein degradation (ERAD) > substrate extraction (3); Protein homeostasis > ubiquitin-proteasome system > membrane-associated protein degradation > ER-associated protein degradation (ERAD) > substrate processing (4); Protein homeostasis > ubiquitin-proteasome system > membrane-associated protein degradation > ER-associated protein degradation (ERAD) > delivery to proteasome (4)
